# Cell cycle organisation > organellar DNA replication > single-stranded DNA (ssDNA) maintenance > ssDNA-binding protein (OSB)

Organism: Triticum aestivum
Source: MapMan bin assignment (PLAZA 5.0)

Genes assigned to this bin (9):
- LOC123063459 (protein OSB2, chloroplastic)
- LOC123072469 (protein OSB2, chloroplastic)
- LOC123080698 (protein OSB2, chloroplastic)
- LOC123086829 (protein OSB1, mitochondrial)
- LOC123094501 (protein OSB1, mitochondrial)
- LOC123096145 (protein OSB1, mitochondrial)
- LOC123104941 (protein OSB1, mitochondrial)
- LOC123113243 (protein OSB2, chloroplastic)
- LOC123122750 (protein OSB1, mitochondrial)

Identifier: 13.5.5.2
Parent bin: Cell cycle organisation > organellar DNA replication > single-stranded DNA (ssDNA) maintenance
